MapMan bin: Protein modification > phosphorylation > TKL protein kinase superfamily > protein kinase (DUF26)
Species: Davidia involucrata
Database: MapMan bin assignment (PLAZA 5.0)
Identifier: 18.4.1.17
Parent bin: Protein modification > phosphorylation > TKL protein kinase superfamily

Genes assigned to this bin (4):
Dinv20005 Dinv19060 Dinv24817 Dinv15257
